# alpha-Linolenic acid metabolism - Tenacibaculum jejuense
KEGG pathway tje00592
Organism: Tenacibaculum jejuense (Prokaryotes > Bacteria > Bacteroidota > Tenacibaculum)
Projected from a reference pathway through KEGG orthologs, so not all of it need apply to this organism.
Class: Metabolism > Lipid metabolism

Reactions:
- 3-Oxo-OPC8-CoA => OPC6-CoA. OPC6-CoA + Acetyl-CoA <=> CoA + 3-Oxo-OPC8-CoA (R07891, EC 2.3.1.16). Catalysed by acetyl-CoA acyltransferase: fadA (TJEJU_1197).
- 3-Oxo-OPC6-CoA => OPC4-CoA. OPC4-CoA + Acetyl-CoA <=> CoA + 3-Oxo-OPC6-CoA (R07895, EC 2.3.1.16). Catalysed by acetyl-CoA acyltransferase: fadA.
- 3-Oxo-OPC4-CoA => (+)-7-Isojasmonic acid CoA. (+)-7-Isojasmonic acid CoA + Acetyl-CoA <=> CoA + 3-Oxo-OPC4-CoA (R07899, EC 2.3.1.16). Catalysed by acetyl-CoA acyltransferase: fadA.
